UMP biosynthesis via salvage pathway in Pseudomonas floridensis

Class: Pyrimidine metabolism. Proteins placed by automatic annotation (unreviewed entries).

Sub-pathway: UMP from uracil
Step 1 of 1: uracil phosphoribosyltransferase (EC 2.4.2.9). Genes: upp (BZK31_22460, A0A1X0N0E2)
  UMP + diphosphate = 5-phospho-alpha-D-ribose 1-diphosphate + uracil [RHEA:13017]
